TRNA-queuosine biosynthesis in Polynucleobacter duraquae

Class: tRNA modification. Proteins placed by automatic annotation (unreviewed entries).

Member: preQ1 synthase (EC 1.7.1.13). Genes: queF (CL55_00018870, A0A0E3ZN93)
  7-aminomethyl-7-carbaguanine + 2 NADP(+) = 7-cyano-7-carbaguanine + 2 NADPH + 3 H(+) [RHEA:13409]
Member: tRNA-guanosine(34) preQ1 transglycosylase (EC 2.4.2.29). Genes: tgt (CL55_00017740, A0A0E3ZMS1)
  7-aminomethyl-7-carbaguanine + guanosine(34) in tRNA = 7-aminomethyl-7-carbaguanosine(34) in tRNA + guanine [RHEA:24104]
Member: S-adenosylmethionine:tRNA ribosyltransferase-isomerase (EC 2.4.99.17). Genes: queA (CL55_00017730, A0A0E3ZNE3)
  7-aminomethyl-7-carbaguanosine(34) in tRNA + S-adenosyl-L-methionine = epoxyqueuosine(34) in tRNA + adenine + L-methionine + 2 H(+) [RHEA:32155]
Member: epoxyqueuosine reductase (EC 1.17.99.6). Genes: queG (CL55_00005120, A0A0E3ZKW4)
  epoxyqueuosine(34) in tRNA + AH2 = queuosine(34) in tRNA + A + H2O [RHEA:32159]
